Protein homeostasis > protein quality control > Hsp90 chaperone system > Hsp90-co-chaperone (P23)
Setaria italica, MapMan bin assignment (PLAZA 5.0)

Identifier: 19.1.6.2
Parent bin: Protein homeostasis > protein quality control > Hsp90 chaperone system

Genes assigned to this bin (3):
- Seita.6G124400
- Seita.9G383800
- Seita.9G151900
